# Butanoate metabolism - Opitutus terrae
KEGG pathway ote00650
Organism: Opitutus terrae (Prokaryotes > Bacteria > Verrucomicrobiota > Opitutus)
The steps and any description are KEGG's general ones. This genome's genes are matched to them by orthology.
Class: Metabolism > Carbohydrate metabolism

## Reactions
- Acetoacetate <=> (R)-3-Hydroxybutanoate. (R)-3-Hydroxybutanoate + NAD+ <=> Acetoacetate + NADH + H+ (R01361, EC 1.1.1.30). Catalysed by 3-hydroxybutyrate dehydrogenase: Oter_3348.
- Succinate semialdehyde => Succinate. Succinate semialdehyde + NAD+ + H2O <=> Succinate + NADH + H+ (R00713, EC 1.2.1.16). Catalysed by succinate-semialdehyde dehydrogenase / glutarate-semialdehyde dehydrogenase: Oter_4244.
- Succinate semialdehyde => Succinate. Succinate semialdehyde + NADP+ + H2O <=> Succinate + NADPH + H+ (R00714, EC 1.2.1.16, 1.2.1.79). Catalysed by succinate-semialdehyde dehydrogenase / glutarate-semialdehyde dehydrogenase: Oter_4244.
- Succinate <=> Fumarate. Quinone + Succinate <=> Hydroquinone + Fumarate (R02164, EC 1.3.5.1). Catalysed by succinate dehydrogenase flavoprotein subunit: Oter_0670; succinate dehydrogenase iron-sulfur subunit: Oter_0669; succinate dehydrogenase cytochrome b subunit: Oter_0671.
- Pyruvate => (S)-2-Acetolactate. (S)-2-Acetolactate + CO2 <=> 2 Pyruvate (R00226, EC 2.2.1.6). Catalysed by acetolactate synthase I/II/III large subunit: Oter_2028, Oter_0158; acetolactate synthase I/III small subunit: Oter_3481, Oter_0157.
- Pyruvate => Acetyl-CoA. 2 Reduced ferredoxin + Acetyl-CoA + CO2 + 2 H+ <=> 2 Oxidized ferredoxin + Pyruvate + CoA (R01196, EC 1.2.7.1, 1.2.7.11). Catalysed by 2-oxoglutarate/2-oxoacid ferredoxin oxidoreductase subunit alpha: Oter_0740; 2-oxoglutarate/2-oxoacid ferredoxin oxidoreductase subunit beta: Oter_0742; pyruvate-ferredoxin/flavodoxin oxidoreductase: Oter_0605.
- Crotonoyl-CoA => Butanoyl-CoA. Butanoyl-CoA + NAD+ <=> Crotonoyl-CoA + NADH + H+ (R01171, EC 1.3.1.44). Catalysed by enoyl-[acyl-carrier protein] reductase / trans-2-enoyl-CoA reductase (NAD+): Oter_3891.
- Glutaconyl-1-CoA => Crotonoyl-CoA. Glutaconyl-1-CoA <=> Crotonoyl-CoA + CO2 (R03028, EC 1.3.8.6, 7.2.4.5). Catalysed by carboxybiotin decarboxylase: Oter_3311, Oter_3314; glutaconyl-CoA/methylmalonyl-CoA decarboxylase subunit gamma: Oter_3309; glutaconyl-CoA/methylmalonyl-CoA decarboxylase subunit delta: Oter_3313.
- 4-Hydroxybutanoic acid <=> Succinate semialdehyde. 4-Hydroxybutanoic acid + NADP+ <=> Succinate semialdehyde + H+ + NADPH (R09281, EC 1.1.1.-). Catalysed by glyoxylate/succinic semialdehyde reductase: Oter_1928.
